Flp/Tad pili in Saccharobesus litoralis CCB-QB4

Genome GCF_003063625.1 (Gammaproteobacteria); 1 of 12 orthologous groups present.

- TadD, Flp/Tad pilus assembly pilotin TadD, contains TPR repeats (COG5010): C2869_RS12345 (WP_108603223.1, 1131 aa), C2869_RS12350 (WP_108603224.1, 1129 aa), C2869_RS13340 (WP_108603408.1, 331 aa)
Not found in this genome: CpaA (COG4960), CpaB (COG3745), CpaC (COG4964), CpaE (COG4963), CpaF (COG4962), Flp (COG3847), RcpB (COG6008), TadB (COG4965), TadC (COG2064), TadE (COG4961), TadF (COG6007)
